Dimethylallyl diphosphate biosynthesis in Desulfofustis glycolicus DSM 9705

Class: Isoprenoid biosynthesis. Proteins placed by automatic annotation (unreviewed entries).

Sub-pathway: dimethylallyl diphosphate from (2E)-4-hydroxy-3-methylbutenyl diphosphate
Step 1 of 1: 4-hydroxy-3-methylbut-2-enyl diphosphate reductase (EC 1.17.7.4). Genes: ispH (SAMN02745124_01109, A0A1M5UAS4)
  isopentenyl diphosphate + 2 oxidized [2Fe-2S]-[ferredoxin] + H2O = (2E)-4-hydroxy-3-methylbut-2-enyl diphosphate + 2 reduced [2Fe-2S]-[ferredoxin] + 2 H(+) [RHEA:24488]
  dimethylallyl diphosphate + 2 oxidized [2Fe-2S]-[ferredoxin] + H2O = (2E)-4-hydroxy-3-methylbut-2-enyl diphosphate + 2 reduced [2Fe-2S]-[ferredoxin] + 2 H(+) [RHEA:24825]
